Sphingolipid metabolism - Microbacterium betulae
KEGG pathway mbet00600
Organism: Microbacterium betulae (Prokaryotes > Bacteria > Actinomycetota > Microbacterium)
Projected from a reference pathway through KEGG orthologs, so not all of it need apply to this organism.
Class: Metabolism > Lipid metabolism

[Reactions]
  Digalactosylceramide => Galactosylceramide. Digalactosylceramide + H2O <=> Galactosylceramide + D-Galactose (R04019, EC 3.2.1.22). Catalysed by alpha-galactosidase: N8K70_02380, N8K70_13195, N8K70_13965.
  Glucosylceramide => N-Acylsphingosine. Glucosylceramide + H2O <=> D-Glucose + N-Acylsphingosine (R01498, EC 3.2.1.45). Catalysed by glucosylceramidase: N8K70_09100.
  alpha-D-Galactosyl-(1->4)-beta-D-galactosyl-(1->4)-beta-D-glucosyl-(1<->1)-ceramide => Lactosylceramide. alpha-D-Galactosyl-(1->4)-beta-D-galactosyl-(1->4)-beta-D-glucosyl-(1<->1)-ceramide + H2O <=> D-Galactose + Lactosylceramide (R03618, EC 3.2.1.22). Catalysed by alpha-galactosidase: N8K70_02380, N8K70_13195, N8K70_13965.
  D-Glucosylsphingosine => Sphingosine. D-Glucosylsphingosine + H2O <=> D-Glucose + Sphingosine (R13178, EC 3.2.1.45). Catalysed by glucosylceramidase: N8K70_09100.
